Organism: Oryza sativa Kitaake
Source: MapMan bin assignment (PLAZA 5.0)

Genes assigned to this bin (2):
- OsKitaake04g154500
- OsKitaake04g281900

MapMan bin: Phytohormone action > auxin > transport > auxin efflux transporter (ABCB19)
Identifier: 11.2.4.3
Parent bin: Phytohormone action > auxin > transport
